CTP biosynthesis via de novo pathway in Wigglesworthia glossinidia endosymbiont of Glossina morsitans morsitans (Yale colony)

Class: Pyrimidine metabolism. Proteins placed by automatic annotation (unreviewed entries).

Sub-pathway: CTP from UDP
Step 2 of 2: CTP synthase (glutamine hydrolyzing) (EC 6.3.4.2). Genes: pyrG (WIGMOR_0413, H6Q4W2)
  UTP + L-glutamine + ATP + H2O = CTP + L-glutamate + ADP + phosphate + 2 H(+) [RHEA:26426]
  L-glutamine + H2O = L-glutamate + NH4(+) [RHEA:15889]
  UTP + NH4(+) + ATP = CTP + ADP + phosphate + 2 H(+) [RHEA:16597]
